Pathway: beta-Lactam resistance - Thalassospira xiamenensis
KEGG pathway txi01501
Organism: Thalassospira xiamenensis (Prokaryotes > Bacteria > Alphaproteobacteria > Thalassospira)
Derived from the reference map by orthology, which does not show that the pathway is active here.
Class: Human Diseases > Drug resistance: antimicrobial

The beta-lactam antibiotics are the most widely used group of antibiotics, which exert their effect by interfering with the structural crosslinking of peptidoglycans in bacterial cell walls. Over the past decades, a rapid increase in the number of beta-lactam-resistant clinical isolates is observed. Bacterial resistance to beta-lactam antibiotics can be achieved by any of the following strategies: producing inactivating enzymes called beta-lactamases, altering the beta-lactam targets of penicillin-binding proteins (PBPs), reducing transport of beta-lactams into the periplasmic space via changes in porins, and using the mechanisms for exclusion of beta-lactams by way of efflux pumps. Resistance may result from intrinsic properties of organisms, through gene mutations, and through plasmid- and transposon-specified genes.

## Interactions and regulation (reference wiring, genes placed by orthology)
* Key: -> activation, -| inhibition, => induced expression, =| repressed expression, --- binding, -+- dissociation, ..> indirect effect, -/- lost interaction, ... state change.
* TH3_19910 [ompU]/TH3_19920 [ompU] -> beta-Lactam antibiotics
* beta-Lactam antibiotics -| TH3_00115 [mrcA]/TH3_00120 [mrcA]/TH3_11935 [mrcA]; TH3_05415 [mrdA]; TH3_15765 [ftsI]; the complex of TH3_05095 [acrB] + TH3_05090 [acrA] + TH3_09410 [tolC]/TH3_14420 [oprM]
* beta-Lactam antibiotics -> TH3_19690 [ampG]; TH3_14950 [oppA] group (TH3_14950 [oppA], TH3_14955 [oppB], TH3_14960 [oppC], TH3_14965 [oppD], TH3_14970 [oppF]) (indirect effect)
* TH3_14950 [oppA] group -> TH3_09475 [nagZ] (indirect effect)
* TH3_19690 [ampG] -> TH3_09475 [nagZ] (indirect effect)
* TH3_03980 [penP] -| beta-Lactam antibiotics

## Genes
* TH3_19910: porin [K08720]
* TH3_19920: hypothetical protein [K08720]
* TH3_19690: Muropeptide permease ampG [K08218]
* TH3_09475: beta-hexosaminidase NagZ [K01207; EC 3.2.1.52]
* TH3_14950: extracellular solute-binding protein [K15580]
* TH3_14955: dipeptide/oligopeptide/nickel ABC transporter permease [K15581]
* TH3_14960: dipeptide/oligopeptide/nickel ABC transporter permease [K15582]
* TH3_14965: dipeptide/oligopeptide/nickel ABC transporter ATPase [K15583]
* TH3_14970: oligopeptide/dipeptide ABC transporter ATP-binding protein-like protein [K10823]
* TH3_03980: Beta-lactamase [K17836; EC 3.5.2.6]
* TH3_05090: secretion protein HlyD [K03585]
* TH3_05095: acriflavine resistance protein B [K18138]
* TH3_14420: NodT family RND efflux system outer membrane lipoprotein [K18139]
* TH3_09410: Type I secretion outer membrane protein, TolC [K12340]
* TH3_00115: penicillin binding protein [K05366; EC 2.4.99.28, 3.4.16.4]
* TH3_00120: putative penicillin-binding protein pbpC/mrcB-like protein [K05366; EC 2.4.99.28, 3.4.16.4]
* TH3_11935: penicillin-binding protein 1A [K05366; EC 2.4.99.28, 3.4.16.4]
* TH3_05415: peptidoglycan glycosyltransferase [K05515; EC 3.4.16.4]
* TH3_15765: peptidoglycan synthetase FtsI [K03587; EC 3.4.16.4]
